Organism: Paenibacillus silvestris. Proteins placed by automatic annotation (unreviewed entries).

Sub-pathway: FMN from riboflavin (ATP route)
Step 1 of 1: riboflavin kinase (EC 2.7.1.26); FAD synthase (EC 2.7.7.2). Genes: GQF01_05280 (A0A6L8UVY6)
  riboflavin + ATP = FMN + ADP + H(+) [RHEA:14357]
  FMN + ATP + H(+) = FAD + diphosphate [RHEA:17237]

Pathway: FMN biosynthesis (cofactor biosynthesis) in Paenibacillus silvestris.
